One subsystem of EMBL GEMs Colwellia psychrerythraea 34H 34H BAA 681, a genome-scale metabolic model of Colwellia psychrerythraea 34H 34H BAA 681: 4 reactions and 3 genes.
The model file names no subsystems; reactions are grouped by the subsystem or pathway that their identifiers have in BiGG, VMH, KEGG or MetaCyc, so a group may be only a fragment of its pathway.

1. Gamma-hydroxybutyrate dehydrogenase (NADPH), EC 1.1.1.-, 1.1.1.
   H+ + NADPH + Succinic semialdehyde ⇌ Gamma-hydroxybutyrate + NADP+  (cytosol)

2. 3-oxoacid CoA-transferase (Succinyl-CoA: 4-hydroxybutanoate)
   Gamma-hydroxybutyrate + Succinyl-CoA ⇌ Succinate + 4-Hydroxybutanoyl-CoA  (cytosol)

3. 3-oxoacid CoA-transferase (Succinyl-CoA: acetoacetate), EC 2.8.3.5
   Acetoacetate + Succinyl-CoA → Acetoacetyl-CoA + Succinate  (cytosol)
   Genes: WP_011042433.1 or WP_011042434.1 or (WP_011042433.1 and WP_011042434.1)

4. Vinylacetyl-CoA Delta-isomerase, EC 5.3.3.3
   Vinylacetyl-CoA ⇌ Crotonoyl-CoA  (cytosol)
   Genes: WP_011042869.1

Subsystem: Central Metabolism